Galactose metabolism in Candidatus Desulfovibrio trichonymphae

Class: Carbohydrate metabolism. Proteins placed by automatic annotation (unreviewed entries).

Member: UDP-glucose 4-epimerase (EC 5.1.3.2). Genes: galE (RSDT_0151, A0A1J1DP98)
  UDP-alpha-D-glucose = UDP-alpha-D-galactose [RHEA:22168]
